Organism: Thalassolituus oleivorans MIL-1. Proteins placed by automatic annotation (unreviewed entries).

Other members. Genes: efp (TOL_0962, M5DPI4), efp (TOL_3044, M5E7Q7)

Pathway: polypeptide chain elongation (protein biosynthesis) in Thalassolituus oleivorans MIL-1.
